Cadherin signaling - Mastomys coucha (southern multimammate mouse)
KEGG pathway mcoc04519
Organism: Mastomys coucha (southern multimammate mouse) (Eukaryotes > Animals > Mammals > Rodents)
Projected from a reference pathway through KEGG orthologs, so not all of it need apply to this organism.

Interactions and regulation (reference wiring, genes placed by orthology):
- The complex of Wasf1 + Abi2 + Brk1 + Nckap1l/Nckap1 + Cyfip2/Cyfip1 activates Arpc5l group (Arpc5l, Arpc5, Arpc4, Arpc3, Arpc1a, Arpc1b, Actr3b, Actr3, Actr2, Arpc2).
- Arpc5l group activates Actb/Actg1/116099290 [ACTB_G1].
- Wnt16 group (Wnt16, Wnt4, Wnt1, Wnt2b, Wnt2, Wnt3, Wnt3a, Wnt5a, Wnt5b, Wnt6, Wnt7b, Wnt7a, Wnt8a, Wnt8b, Wnt10b, Wnt10a, Wnt11, Wnt9a) activates the complex of Lrp6/Lrp5 + Fzd10 group (Fzd10, Fzd9, Fzd2, Fzd8, Fzd5, Fzd3, Fzd7, Fzd1, Fzd4, Fzd6).
- The complex of Lrp6/Lrp5 + Fzd10 group activates Dvl2/Dvl3/Dvl1.
- Dvl2/Dvl3/Dvl1 inhibits the complex of Gsk3b + Axin1/Axin2 + Apc2/Apc.
- Cdh2 group (Cdh2, Cdh3, Cdh4, Cdh5, Cdh6, Cdh7, Cdh8, Cdh9, Cdh11, Cdh12, Cdh13, Cdh15, Cdh16, Cdh17, Cdh18, Cdh20, Cdh19, Cdh26, Cdh23, Cdh24, Cdh22, Cdh1, 116083205 [CDH10]) dissociates from Ctnnd1/Ctnnd2 and Ctnnb1.
- Ctnnd1/Ctnnd2 activates Vav1/Vav2/Vav3.
- Ctnnd1/Ctnnd2 inhibits Rhoa/116076329 [RHOA].
- Vav1/Vav2/Vav3 activates Cdc42 and Rac1/Rac2/Rac3.
- Rhoa/116076329 [RHOA] activates Rock1/Rock2.
- Rock1/Rock2 indirectly activates Chuk/Ikbkb/Ikbkg.
- Chuk/Ikbkb/Ikbkg phosphorylates Nfkbia.
- Nfkbia dissociates from the complex of Nfkb1 + Rela.
- Ctnnb1 indirectly activates Ctnnb1.
- Ctnnb1 dissociates from Ctnna3/Ctnna1/Ctnna2.
- Ctnnb1 activates the complex of Lef1 group (Lef1, Tcf7, Tcf7l2, Tcf7l1) + Ep300/Crebbp.
- Ctnna3/Ctnna1/Ctnna2 inhibits Chuk/Ikbkb/Ikbkg.
- Gsk3b inhibits Ctnnb1 by phosphorylation.
- The complex of Pcdhac1/116087034 [PCDHA] + Pcdhb1 group (Pcdhb1, Pcdhb2, 116087040 [PCDHB], 116087043 [PCDHB], 116087044 [PCDHB], 116087045 [PCDHB], 116087046 [PCDHB], 116087047 [PCDHB], 116087048 [PCDHB], 116087050 [PCDHB], 116087051 [PCDHB], 116087053 [PCDHB], 116087054 [PCDHB], 116087055 [PCDHB], 116087056 [PCDHB], 116087057 [PCDHB], 116087819 [PCDHB], 116087820 [PCDHB]) + 116087061 [PCDHGA] group (116087061 [PCDHGA], 116087063 [PCDHGC], 116087764 [PCDHGB], 116087765 [PCDHGB]) inhibits Ptk2b and Ptk2.
- Ptk2b inhibits Rac1/Rac2/Rac3.
- Ptk2b inhibits Gsk3b by phosphorylation.
- Rac1/Rac2/Rac3 activates Wasf1.
- 116087063 [PCDHGC] indirectly activates Axin1/Axin2.
- Axin1/Axin2 activates the complex of Gsk3b + Apc2/Apc + Csnk1a1.
- 116087061 [PCDHGA] group inhibits Ctnnb1.
- Ppp1r1b inhibits Ppp1cb/Ppp1ca/Ppp1cc.
- Cdh2 group binds Ctnnb1, Jup and Ctnnd1/Ctnnd2.
- Cdh2 group activates Egfr/Erbb2, Fgfr1, Met, Flt4/Kdr, Igf1r and Pdgfra/Pdgfrb.
- Ctnnd1/Ctnnd2 activates Arhgap35.
- Arhgap35 inhibits Rhoa/116076329 [RHOA].
- Jup binds Ctnna3/Ctnna1/Ctnna2.
- Ctnna3/Ctnna1/Ctnna2 binds Limd1/Ajuba/Wtip, Actb/Actg1/116099290 [ACTB_G1] and Fmn1 group (Fmn1, Afdn, Lima1, Tjp1, Vcl, Actn1, Actn4).
- Ctnna3/Ctnna1/Ctnna2 activates the complex of Wwc1 + Nf2.
- Limd1/Ajuba/Wtip indirectly activates the complex of Tead3 group (Tead3, Tead4, Tead2, Tead1) + Yap1/Wwtr1.
- Limd1/Ajuba/Wtip inhibits the complex of Lats2/Lats1 + Mob1b/Mob1a.
- The complex of Lats2/Lats1 + Mob1b/Mob1a inhibits the complex of Tead3 group + Yap1/Wwtr1 by phosphorylation.
- Fmn1 group binds Actb/Actg1/116099290 [ACTB_G1].
- Ctnnb1 binds Ctnna3/Ctnna1/Ctnna2.
- Wwc1 activates the complex of Lats2/Lats1 + Mob1b/Mob1a.
- Nf2 activates the complex of Sav1 + Stk3.
- The complex of Sav1 + Stk3 activates Lats2/Lats1 by phosphorylation.
- Pcdh7 group (Pcdh7, Pcdh9, Pcdh20, Pcdh1, Pcdh11x) inhibits Ppp1cb/Ppp1ca/Ppp1cc and Ctnnb1.
- Pcdh8 group (Pcdh8, Pcdh17, Pcdh12, Pcdh19, Pcdh18, Pcdh10) indirectly activates the complex of Gsk3b + Apc2/Apc + Csnk1a1.
- Pcdh8 group activates Taok3/Taok1/Taok2.
- Pcdh8 group binds Cdh2/Cdh11.
- Taok3/Taok1/Taok2 activates Map2k3 by phosphorylation.
- Map2k3 activates Mapk13 group (Mapk13, Mapk14, Mapk11, Mapk12) by phosphorylation.
- Mapk13 group activates the complex of Cdh2 + Pcdh8 group + Taok3/Taok1/Taok2.
- Egfr/Erbb2 indirectly activates Rras2 group (Rras2, Mras, Kras, Nras, Rras).
- Rras2 group activates Raf1.
- Raf1 activates Map2k1/Map2k2 by phosphorylation.
- Map2k1/Map2k2 activates Mapk6/Mapk1/Mapk3 by phosphorylation.
- Pcdh8 group binds Cdh2 and the complex of Wasf1 + Abi2 + Brk1 + Nckap1l/Nckap1 + Cyfip2/Cyfip1.
- The complex of Wasf1 + Abi2 + Brk1 + Nckap1l/Nckap1 + Cyfip2/Cyfip1 activates Arpc5l group.
- Actb/Actg1/116099290 [ACTB_G1] indirectly activates Cdh2 and Gabrr3 group (Gabrr3, Gabrr2, Gabrr1, Gabra2, Gabra4, Gabra6, Gabra1, Gabra3, Gabra5, Gabrb1, Gabrb2, Gabrb3, Gabrd, Gabre, Gabrg1, Gabrg2, Gabrg3, Gabrp, Gabrq).
- Pcdh8 group binds Gabrr3 group.
- Dsg3 binds Pkp1.
- Pkp1 inhibits the complex of Ywhaq group (Ywhaq, Ywhaz, Ywhab, Ywhae, Ywhag, Ywhah, 116068539 [YWHAB_Q_Z]) + Yap1/Wwtr1.
- Erbin inhibits Shoc2.
- Shoc2 activates Rras2 group.
- Pkp2 indirectly activates Yap1/Wwtr1.
- Pcdh15 binds Cdh23.
- Cdh23 binds Ush1c/Ush1g.
- Ush1c/Ush1g binds Myo1h group (Myo1h, Myo1g, Myo1e, Myo1f, Myo1a, Myo1c, Myo1d, Myo1b, Myo7a).
- Cdh23 binds Pcdh15.
- Pcdh15 binds the complex of Lhfpl5 group (Lhfpl5, Lhfpl2, Lhfpl6, Lhfpl1, Lhfpl3, Lhfpl4) + Tmie + Tmc6 group (Tmc6, Tmc8, Tmc2, Tmc4, Tmc3, Tmc7, Tmc5, Tmc1) + Cib2.
- Wnt16 group activates the complex of Lrp6/Lrp5 + Fzd10 group.
- The complex of Lrp6/Lrp5 + Fzd10 group indirectly activates Ctnnb1.
- Ctnnb1 activates the complex of Lef1 group + Ep300/Crebbp.
- The complex of Dsg4/Dsg2/Dsg3 + Dsc1/Dsc2/Dsc3 binds the complex of Pkp3/Pkp1/Pkp2 + Dsp + Jup.
- The complex of Dsg4/Dsg2/Dsg3 + Dsc1/Dsc2/Dsc3 indirectly activates Gja1 and Scn3b group (Scn3b, Scn1b, Scn2b, Scn4b, Scn5a).
- The complex of Pkp3/Pkp1/Pkp2 + Dsp + Jup binds Krt32 group (Krt32, Krt35, Krt36, Krt40, Krt10, Krt12, Krt19, Krt24, Krt20, Krt9, Krt39, Krt23, Krt18, Krt84, Krt82, Krt7, Krt2, Krt1, Krt4, Krt79, Krt8, Krt74, Des, Vim, 116076957 [KRT1], 116076961 [KRT1], 116076962 [KRT1], 116076989 [KRT1], 116077060 [KRT1], 116077146 [KRT1], 116077147 [KRT1], 116077239 [KRT1], 116077752 [KRT1], 116077771 [KRT1], 116077772 [KRT1], 116080083 [KRT2], 116080110 [KRT2], 116080120 [KRT2], 116080124 [KRT2], 116080135 [KRT2], 116080140 [KRT2], 116080187 [KRT2], 116080208 [KRT2], 116080215 [KRT2], 116080985 [KRT2], 116082175 [KRT2], 116082186 [KRT2], 116082199 [KRT2]).
- Jup inhibits Ctnnb1.
- Dchs2/Dchs1 binds Fat4.
- Fat4 binds Amotl2/Amotl1, the complex of Mpdz + Pals1 and Atn1/Rere.
- Celsr3/Celsr2/Celsr1 binds the complex of Celsr3/Celsr2/Celsr1 + Vangl1/Vangl2.
- Fat1/Fat3/Fat2 binds Atn1/Rere, Abi2 group (Abi2, Nckap1l, Nckap1, Cyfip2, Cyfip1, Brk1, Wasf1) and Evl/Enah/Vasp.
- Vangl1/Vangl2 activates Prickle4 group (Prickle4, Prickle1, Prickle2, Prickle3).
- Wnt5a/Wnt5b/Wnt11 activates the complex of Celsr3/Celsr2/Celsr1 + Fzd10 group.
- The complex of Celsr3/Celsr2/Celsr1 + Fzd10 group activates the complex of Dvl2/Dvl3/Dvl1 + Ankrd6.
- The complex of Dvl2/Dvl3/Dvl1 + Ankrd6 activates Daam2/Daam1.
- The complex of Dvl2/Dvl3/Dvl1 + Ankrd6 indirectly activates Rac1/Rac2/Rac3.
- Daam2/Daam1 dissociates from Rhoa/116076329 [RHOA].
- Rhoa/116076329 [RHOA] indirectly activates Mapk10/Mapk9/Mapk8.
- Rac1/Rac2/Rac3 indirectly activates Mapk10/Mapk9/Mapk8.

Genes:
- Wnt2b (116093560): protein Wnt-2b isoform X1 [K00182]
- Wnt2 (116098605): protein Wnt-2 [K00182]
- Wnt3 (116077475): proto-oncogene Wnt-3 [K00312]
- Wnt3a (116078862): protein Wnt-3a [K00312]
- Wnt4 (116096876): protein Wnt-4 [K00408]
- Wnt5a (116084455): protein Wnt-5a isoform X1 [K00444]
- Wnt5b (116099495): protein Wnt-5b [K00444]
- Wnt6 (116088584): protein Wnt-6 [K00445]
- Wnt7b (116077324): protein Wnt-7b isoform X1 [K00572]
- Wnt7a (116099270): protein Wnt-7a [K00572]
- Wnt8a (116087814): protein Wnt-8a [K00714]
- Wnt8b (116103897): protein Wnt-8b [K00714]
- Wnt9a (116078860): protein Wnt-9a isoform X1 [K01064]
- Wnt10b (116079174): protein Wnt-10b [K01357]
- Wnt10a (116088586): protein Wnt-10a isoform X1 [K01357]
- Wnt11 (116102613): protein Wnt-11 isoform X1 [K01384]
- Wnt16 (116098622): protein Wnt-16 [K01558]
- Apc2 (116075850): adenomatous polyposis coli protein 2 isoform X1 [K02085]
- Apc (116086966): adenomatous polyposis coli protein isoform X1 [K02085]
- Ctnnb1 (116073724): catenin beta-1 [K02105]
- Axin1 (116076684): axin-1 isoform X1 [K02157]
- Fzd2 (116078405): frizzled-2 isoform X1 [K02235]
- Fzd3 (116085420): frizzled-3 isoform X1 [K02329]
- Dvl2 (116079062): segment polarity protein dishevelled homolog DVL-2 isoform X1 [K02353]
- Dvl3 (116085718): segment polarity protein dishevelled homolog DVL-3 isoform X1 [K02353]
- Dvl1 (116097159): segment polarity protein dishevelled homolog DVL-1 isoform X1 [K02353]
- Fzd4 (116102539): frizzled-4 [K02354]
- Fzd8 (116086824): frizzled-8 [K02375]
- Fzd5 (116088518): frizzled-5 [K02375]
- Fzd6 (116081996): frizzled-6 [K02376]
- Fzd7 (116088479): frizzled-7 [K02432]
- Fzd1 (116097454): frizzled-1 [K02432]
- Nfkb1 (116093825): nuclear factor NF-kappa-B p105 subunit isoform X1 [K02580]
- Tcf7 (116077224): transcription factor 7 isoform X1 [K02620]
- Fzd10 (116068468): frizzled-10 [K02842]
- Fzd9 (116070947): frizzled-9 [K02842]
- Lrp6 (116099693): low-density lipoprotein receptor-related protein 6 [K03068]
- Lrp5 (116103296): low-density lipoprotein receptor-related protein 5 [K03068]
- Gsk3b (116085894): glycogen synthase kinase-3 beta isoform X1 [K03083; EC 2.7.11.26]
- Wnt1 (116082044): proto-oncogene Wnt-1 [K03209]
- Egfr (116071392): epidermal growth factor receptor [K04361; EC 2.7.10.1]
- Fgfr1 (116069056): fibroblast growth factor receptor 1 isoform X1 [K04362; EC 2.7.10.1]
- Pdgfra (116071260): platelet-derived growth factor receptor alpha isoform X1 [K04363; EC 2.7.10.1]
- Raf1 (116099433): RAF proto-oncogene serine/threonine-protein kinase isoform X1 [K04366; EC 2.7.11.1]
- Map2k1 (116073764): dual specificity mitogen-activated protein kinase kinase 1 [K04368; EC 2.7.12.2]
- Map2k2 (116076013): dual specificity mitogen-activated protein kinase kinase 2 isoform X1 [K04369; EC 2.7.12.2]
- Mapk6 (116073648): mitogen-activated protein kinase 6 [K04371; EC 2.7.11.24]
- Mapk1 (116085641): mitogen-activated protein kinase 1 [K04371; EC 2.7.11.24]
- Mapk3 (116102969): mitogen-activated protein kinase 3 [K04371; EC 2.7.11.24]
- Axin2 (116076714): axin-2 [K04385]
- Rac1 (116068714): ras-related C3 botulinum toxin substrate 1 [K04392]
- Cdc42 (116096877): cell division control protein 42 homolog isoform X1 [K04393]
- Stk3 (116082317): serine/threonine-protein kinase 3 [K04412]
- Taok3 (116068277): serine/threonine-protein kinase TAO3 isoform X1 [K04429; EC 2.7.11.1]
- Taok1 (116078702): serine/threonine-protein kinase TAO1 [K04429; EC 2.7.11.1]
- Taok2 (116102979): serine/threonine-protein kinase TAO2 isoform X1 [K04429; EC 2.7.11.1]
- Map2k3 (116077938): dual specificity mitogen-activated protein kinase kinase 3 isoform X1 [K04432; EC 2.7.12.2]
- Mapk10 (116067982): mitogen-activated protein kinase 10 isoform X1 [K04440; EC 2.7.11.24]
- Mapk9 (116076765): mitogen-activated protein kinase 9 isoform X1 [K04440; EC 2.7.11.24]
- Mapk8 (116085336): mitogen-activated protein kinase 8 isoform X1 [K04440; EC 2.7.11.24]
- Mapk13 (116075101): mitogen-activated protein kinase 13 [K04441; EC 2.7.11.24]
- Mapk14 (116075516): mitogen-activated protein kinase 14 isoform X1 [K04441; EC 2.7.11.24]
- Mapk11 (116077765): mitogen-activated protein kinase 11 isoform X1 [K04441; EC 2.7.11.24]
- Mapk12 (116077791): mitogen-activated protein kinase 12 isoform X1 [K04441; EC 2.7.11.24]
- Chuk (116103881): inhibitor of nuclear factor kappa-B kinase subunit alpha isoform X1 [K04467; EC 2.7.11.10]
- Tcf7l1 (116099088): transcription factor 7-like 1 isoform X1 [K04490]
- Tcf7l2 (116104020): transcription factor 7-like 2 isoform X1 [K04491]
- Lef1 (116093789): lymphoid enhancer-binding factor 1 isoform X1 [K04492]
- Ep300 (116076368): histone acetyltransferase p300 isoform X1 [K04498; EC 2.3.1.48]
- Crebbp (116084175): CREB-binding protein isoform X1 [K04498; EC 2.3.1.48]
- Psen1 (116079629): presenilin-1 [K04505; EC 3.4.23.-]
- Vangl1 (116093518): vang-like protein 1 isoform X1 [K04510]
- Vangl2 (116103620): vang-like protein 2 [K04510]
- Prickle4 (116075065): prickle-like protein 4 isoform X1 [K04511]
- Prickle1 (116078348): prickle-like protein 1 [K04511]
- Prickle2 (116099286): prickle-like protein 2 isoform X1 [K04511]
- Prickle3 (116102520): prickle planar cell polarity protein 3 [K04511]
- Daam2 (116074250): disheveled-associated activator of morphogenesis 2 isoform X1 [K04512]
- Daam1 (116080584): disheveled-associated activator of morphogenesis 1 isoform X1 [K04512]
- Rhoa (116073981): transforming protein RhoA [K04513]
- 116076329: LOW QUALITY PROTEIN: transforming protein RhoA-like [K04513]
- Rock1 (116086826): rho-associated protein kinase 1 isoform X1 [K04514; EC 2.7.11.39]
- Psen2 (116104626): presenilin-2 isoform X1 [K04522; EC 3.4.23.-]
- Celsr1 (116077511): cadherin EGF LAG seven-pass G-type receptor 1 isoform X1 [K04600]
- Celsr2 (116093630): cadherin EGF LAG seven-pass G-type receptor 2 isoform X1 [K04601]
- Celsr3 (116072617): cadherin EGF LAG seven-pass G-type receptor 3 isoform X1 [K04602]
- Nfkbia (116080443): NF-kappa-B inhibitor alpha [K04734]
- Rela (116103403): transcription factor p65 isoform X1 [K04735]
- Scn5a (116072183): voltage-gated sodium channel type V alpha [K04838]
- Scn1b (116102004): voltage-gated sodium channel type I beta [K04845]
- Scn2b (116073200): voltage-gated sodium channel type II beta [K04846]
- Scn3b (116072979): voltage-gated sodium channel type III beta [K04847]
- Scn4b (116073434): voltage-gated sodium channel type IV beta [K04848]
- Erbb2 (116077605): receptor tyrosine-protein kinase erbB-2 isoform X1 [K05083; EC 2.7.10.1]
- Igf1r (116102373): insulin-like growth factor 1 receptor isoform X1 [K05087; EC 2.7.10.1]
- Pdgfrb (116087226): platelet-derived growth factor receptor beta isoform X1 [K05089; EC 2.7.10.1]
- Flt4 (116078943): vascular endothelial growth factor receptor 3 isoform X1 [K05097; EC 2.7.10.1]
- Kdr (116071284): vascular endothelial growth factor receptor 2 [K05098; EC 2.7.10.1]
- Met (116098601): hepatocyte growth factor receptor isoform X1 [K05099; EC 2.7.10.1]
- Ryk (116073889): tyrosine-protein kinase RYK isoform X1 [K05128; EC 2.7.10.1]
- Gabra2 (116071164): gamma-aminobutyric acid receptor subunit alpha [K05175]
- Gabra4 (116071170): gamma-aminobutyric acid receptor subunit alpha [K05175]
- Gabra6 (116077108): gamma-aminobutyric acid receptor subunit alpha [K05175]
- Gabra1 (116078000): gamma-aminobutyric acid receptor subunit alpha [K05175]
- Gabra3 (116085829): gamma-aminobutyric acid receptor subunit alpha [K05175]
- Gabra5 (116102308): gamma-aminobutyric acid receptor subunit alpha [K05175]
- Gabrb1 (116071171): gamma-aminobutyric acid receptor subunit beta-1 isoform X1 [K05181]
- Gabrb2 (116076803): gamma-aminobutyric acid receptor subunit beta-2 [K05181]
- Gabrb3 (116102310): gamma-aminobutyric acid receptor subunit beta-3 isoform X1 [K05181]
- Gabrd (116095713): gamma-aminobutyric acid receptor subunit delta [K05184]
- Gabre (116085848): gamma-aminobutyric acid receptor subunit epsilon [K05185]
- Gabrg1 (116071157): gamma-aminobutyric acid receptor subunit gamma [K05186]
- Gabrg2 (116077141): gamma-aminobutyric acid receptor subunit gamma [K05186]
- Gabrg3 (116102304): gamma-aminobutyric acid receptor subunit gamma [K05186]
- Gabrp (116078069): gamma-aminobutyric acid receptor subunit pi [K05189]
- Gabrr3 (116086480): gamma-aminobutyric acid receptor subunit rho [K05190]
- Gabrr2 (116087986): gamma-aminobutyric acid receptor subunit rho [K05190]
- Gabrr1 (116088982): gamma-aminobutyric acid receptor subunit rho [K05190]
- Gabrq (116068965): gamma-aminobutyric acid receptor subunit theta [K05192]
- Atn1 (116099570): atrophin-1 (dentatorubral-pallidoluysian atrophy protein) [K05626]
- Rere (116097051): arginine-glutamic acid dipeptide repeats protein isoform X1 [K05628]
- Cdh1 (116070104): cadherin-1 [K05689]
- Ctnnd1 (116090392): catenin delta-1 isoform X1 [K05690]
- Ctnna3 (116074727): catenin alpha-3 isoform X1 [K05691]
- Ctnna1 (116086989): catenin alpha-1 [K05691]
- Ctnna2 (116099100): catenin alpha-2 isoform X1 [K05691]
- Actb (116068700): actin, cytoplasmic 1 [K05692]
- Actg1 (116078777): actin, cytoplasmic 2 [K05692]
- 116099290: actin-85C-like [K05692]
- Actn1 (116081192): alpha-actinin-1 isoform X1 [K05699]
- Actn4 (116101932): alpha-actinin-4 isoform X1 [K05699]
- Vcl (116085275): vinculin isoform X1 [K05700]
- Tjp1 (116102342): tight junction protein ZO-1 isoform X1 [K05701]
- Afdn (116078310): afadin isoform X1 [K05702]
- Ptk2 (116073569): focal adhesion kinase 1 isoform X1 [K05725; EC 2.7.10.2]
- Vav1 (116074581): proto-oncogene vav isoform X1 [K05730]
- Vav2 (116089883): guanine nucleotide exchange factor VAV2 isoform X1 [K05730]
- Vav3 (116093653): guanine nucleotide exchange factor VAV3 isoform X1 [K05730]
- Arhgap35 (116101687): rho GTPase-activating protein 35 [K05732]
- Enah (116067948): protein enabled homolog isoform X1 [K05746]
- Cyfip2 (116078900): cytoplasmic FMR1-interacting protein 2 [K05749]
- Cyfip1 (116102295): cytoplasmic FMR1-interacting protein 1 isoform X1 [K05749]
- Nckap1l (116080865): nck-associated protein 1-like [K05750]
- Nckap1 (116090377): nck-associated protein 1 isoform X1 [K05750]
- Abi2 (116088491): abl interactor 2 isoform X1 [K05751]
- Brk1 (116099406): protein BRICK1 [K05752]
- Wasf1 (116075370): wiskott-Aldrich syndrome protein family member 1 isoform X1 [K05753]
- Arpc5l (116091625): actin-related protein 2/3 complex subunit 5-like protein [K05754]
- Arpc5 (116101110): actin-related protein 2/3 complex subunit 5 [K05754]
- Arpc4 (116099396): actin-related protein 2/3 complex subunit 4 [K05755]
- Arpc3 (116068365): actin-related protein 2/3 complex subunit 3 [K05756]
- Arpc1a (116068748): actin-related protein 2/3 complex subunit 1A [K05757]
- Arpc1b (116068753): actin-related protein 2/3 complex subunit 1B [K05757]
- Arpc2 (116088562): actin-related protein 2/3 complex subunit 2 [K05758]
- Ptk2b (116085323): protein-tyrosine kinase 2-beta isoform X1 [K05871; EC 2.7.10.2]
- Pals1 (116080056): MAGUK p55 subfamily member 5 isoform X1 [K06091]
- Mpdz (116096175): multiple PDZ domain protein isoform X1 [K06095]
- Amotl2 (116072757): angiomotin-like protein 2 isoform X1 [K06104]
- Amotl1 (116073892): angiomotin-like protein 1 isoform X1 [K06104]
- Psenen (116101985): gamma-secretase subunit PEN-2 [K06170]
- Ncstn (116103641): nicastrin [K06171]
- 116073639: gamma-secretase subunit APH-1 [K06172]
- 116073800: gamma-secretase subunit APH-1 [K06172]
- Aph1a (116093433): gamma-secretase subunit APH-1A [K06172]
- Ppp1cb (116079614): serine/threonine-protein phosphatase PP1-beta catalytic subunit isoform X1 [K06269; EC 3.1.3.16]
- Ppp1ca (116103326): serine/threonine-protein phosphatase PP1-alpha catalytic subunit [K06269; EC 3.1.3.16]
- Ppp1cc (116104637): serine/threonine-protein phosphatase PP1-gamma catalytic subunit [K06269; EC 3.1.3.16]
- Vasp (116101743): vasodilator-stimulated phosphoprotein isoform X1 [K06274]
- Cdh5 (116069999): cadherin-5 [K06533]
- Ywhae (116078815): 14-3-3 protein epsilon isoform X1 [K06630]
- Mob1b (116071456): MOB kinase activator 1 [K06685]
- Mob1a (116099136): MOB kinase activator 1 [K06685]
- Adam10 (116073842): disintegrin and metalloproteinase domain-containing protein 10 [K06704; EC 3.4.24.81]
- Cdh2 (116086875): cadherin-2 [K06736]
- Cdh3 (116070103): cadherin-3 isoform X1 [K06796]
- Cdh4 (116091514): cadherin-4 isoform X1 [K06797]
- Cdh6 (116083618): cadherin-6 isoform X1 [K06798]
- Cdh7 (116097444): cadherin-7 isoform X1 [K06799]
- Cdh8 (116069970): cadherin-8 isoform X1 [K06800]
- Cdh9 (116083444): cadherin-9 isoform X1 [K06801]
- 116083205: cadherin-10 isoform X1 [K06802]
- Cdh11 (116069986): cadherin-11 [K06803]
- Cdh12 (116083191): cadherin-12 [K06804]
- Cdh18 (116083153): cadherin-18 isoform X1 [K06805]
- Cdh19 (116097464): cadherin-19 [K06806]
- Cdh20 (116097059): cadherin-20 isoform X1 [K06807]
- Cdh13 (116070258): cadherin-13 isoform X1 [K06808]
- Cdh15 (116070345): cadherin-15 [K06809]
- Cdh16 (116068021): cadherin-16 isoform X1 [K06810]
- Cdh17 (116089010): cadherin-17 [K06811]
- Cdh22 (116091387): cadherin-22 [K06812]
- Cdh23 (116075054): cadherin-23 isoform X1 [K06813]
- Cdh24 (116084849): cadherin-24 isoform X1 [K06814]
- Ikbkb (116069014): inhibitor of nuclear factor kappa-B kinase subunit beta [K07209; EC 2.7.11.10]
- Ikbkg (116086280): NF-kappa-B essential modulator isoform X1 [K07210]
- Gja1 (116074806): gap junction alpha-1 protein [K07372]
- Dsg2 (116086885): desmoglein-2 [K07597]
- Dsg3 (116086882): desmoglein-3 [K07598]
- Dsg4 (116087556): desmoglein-4 [K07599]
- Dsc1 (116086881): desmocollin-1 isoform X1 [K07600]
- Dsc2 (116086880): desmocollin-2 isoform X1 [K07601]
- Dsc3 (116086879): desmocollin-3 isoform X1 [K07602]
- 116076957: keratin, type I cytoskeletal 13 [K07604]
- Krt32 (116076958): keratin, type I cuticular Ha2 isoform X1 [K07604]
- Krt35 (116076960): keratin, type I cuticular Ha5 [K07604]
- 116076961: keratin, type I cuticular Ha3-II [K07604]
- 116076962: LOW QUALITY PROTEIN: keratin, type I cuticular Ha4-like [K07604]
- Krt36 (116076963): keratin, type I cuticular Ha6 [K07604]
- 116076989: keratin, type I cuticular Ha3-I [K07604]
- 116077060: keratin, type I cytoskeletal 27 [K07604]
- 116077146: keratin, type I cytoskeletal 14 isoform X1 [K07604]
- 116077147: keratin, type I cytoskeletal 17 [K07604]
- Krt40 (116077229): keratin, type I cytoskeletal 40 isoform X1 [K07604]
- Krt10 (116077236): keratin, type I cytoskeletal 10 [K07604]
- Krt12 (116077237): keratin, type I cytoskeletal 12 [K07604]
- 116077239: keratin, type I cytoskeletal 28 [K07604]
- 116077752: keratin, type I cytoskeletal 15 [K07604]
- Krt19 (116077754): keratin, type I cytoskeletal 19 [K07604]
- Krt24 (116077770): keratin, type I cytoskeletal 24 [K07604]
- 116077771: keratin, type I cytoskeletal 26 [K07604]
- 116077772: keratin, type I cytoskeletal 25 [K07604]
- Krt20 (116077930): keratin, type I cytoskeletal 20 [K07604]
- Krt9 (116077977): keratin, type I cytoskeletal 9 [K07604]
- Krt39 (116078109): keratin, type I cytoskeletal 39 [K07604]
- Krt23 (116078110): keratin, type I cytoskeletal 23 [K07604]
- Krt18 (116080247): keratin, type I cytoskeletal 18 [K07604]
- 116080083: keratin, type II cytoskeletal 5 [K07605]
- Krt84 (116080090): keratin, type II cuticular Hb4 isoform X1 [K07605]
- 116080110: keratin, type II cytoskeletal 75 [K07605]
- 116080120: keratin, type II cytoskeletal cochleal-like [K07605]
- 116080124: keratin, type II cytoskeletal 6A-like isoform X1 [K07605]
- 116080135: keratin, type II cuticular Hb5 [K07605]
- 116080140: keratin, type II cuticular 87 isoform X1 [K07605]
- Krt82 (116080152): keratin, type II cuticular Hb2 [K07605]
- Krt7 (116080160): keratin, type II cytoskeletal 7 isoform X1 [K07605]
- 116080187: keratin, type II cytoskeletal 73 [K07605]
- Krt2 (116080188): keratin, type II cytoskeletal 2 epidermal isoform X1 [K07605]
- Krt1 (116080202): keratin, type II cytoskeletal 1 [K07605]
- 116080208: keratin, type II cytoskeletal 1b [K07605]
- 116080215: keratin, type II cytoskeletal 2 oral [K07605]
- Krt4 (116080225): keratin, type II cytoskeletal 4 [K07605]
- Krt79 (116080228): keratin, type II cytoskeletal 79 [K07605]
- Krt8 (116080237): keratin, type II cytoskeletal 8 [K07605]
- 116080985: keratin, type II cytoskeletal 6A [K07605]
- Krt74 (116080996): LOW QUALITY PROTEIN: keratin, type II cytoskeletal 74 [K07605]
- 116082175: keratin, type II cytoskeletal 71 [K07605]
- 116082186: keratin, type II cytoskeletal 72 isoform X1 [K07605]
- 116082199: keratin, type II cytoskeletal 78-like isoform X1 [K07605]
- Vim (116089720): vimentin [K07606]
- Des (116088605): desmin [K07610]
- Kras (116099791): GTPase KRas isoform X1 [K07827]
- Nras (116093530): GTPase NRas [K07828]
- Rras (116102164): ras-related protein R-Ras isoform X1 [K07829]
- Rras2 (116102825): ras-related protein R-Ras2 isoform X1 [K07830]
- Mras (116072312): ras-related protein M-Ras [K07831]
- Rac2 (116075508): ras-related C3 botulinum toxin substrate 2 isoform X1 [K07860]
- Rac3 (116077969): ras-related C3 botulinum toxin substrate 3 isoform X1 [K07861]
- Lats2 (116084859): serine/threonine-protein kinase LATS2 [K08791; EC 2.7.11.1]
- Lats1 (116097735): serine/threonine-protein kinase LATS1 [K08791; EC 2.7.11.1]
- Csnk1a1 (116087233): casein kinase I isoform X1 [K08957; EC 2.7.11.1]
- Tead3 (116074428): transcriptional enhancer factor TEF-5 [K09448]
- Tead4 (116099640): transcriptional enhancer factor TEF-3 isoform X1 [K09448]
- Tead2 (116102182): transcriptional enhancer factor TEF-4 [K09448]
- Tead1 (116102813): transcriptional enhancer factor TEF-1 isoform X1 [K09448]
- Jup (116076915): junction plakoglobin [K10056]
- Myo1h (116068220): unconventional myosin-Ih [K10356]
- Myo1g (116069648): unconventional myosin-Ig [K10356]
- Myo1e (116073327): unconventional myosin-Ie [K10356]
- Myo1f (116076287): LOW QUALITY PROTEIN: unconventional myosin-If [K10356]
- Myo1a (116076455): unconventional myosin-Ia [K10356]
- Myo1c (116077452): unconventional myosin-Ic isoform X1 [K10356]
- Myo1d (116078526): unconventional myosin-Id isoform X1 [K10356]
- Myo1b (116088412): unconventional myosin-Ib isoform X1 [K10356]
- Myo7a (116102602): unconventional myosin-VIIa isoform X1 [K10359]
- Fmn1 (116090652): formin-1 isoform X1 [K10367]
- Dsp (116081423): desmoplakin isoform X1 [K10381]
- Pkp1 (116099827): plakophilin-1 [K10387]
- Pkp2 (116085628): plakophilin 2 [K12642]
- Erbin (116083468): erbb2-interacting protein [K12796]
- Ppp1r1b (116077820): protein phosphatase 1 regulatory subunit 1B [K15494]
- 116068539: 14-3-3 protein theta-like [K16197]
- Ywhaq (116079782): 14-3-3 protein theta [K16197]
- Ywhaz (116081762): 14-3-3 protein zeta/delta [K16197]
- Ywhab (116091353): 14-3-3 protein beta/alpha [K16197]
- Ywhag (116068554): 14-3-3 protein gamma [K16198]
- Ywhah (116069796): 14-3-3 protein eta [K16198]
- 116087034: protocadherin alpha-13 isoform X1 [K16493]
- Pcdhac1 (116087037): protocadherin alpha-C1 [K16493]
- 116087040: protocadherin beta-6-like [K16494]
- Pcdhb1 (116087041): protocadherin beta-1 [K16494]
- Pcdhb2 (116087042): LOW QUALITY PROTEIN: protocadherin beta-2 [K16494]
- 116087043: protocadherin beta-4-like [K16494]
- 116087044: protocadherin beta-3-like [K16494]
- 116087045: protocadherin beta-6-like [K16494]
- 116087046: protocadherin beta-4-like [K16494]
- 116087047: protocadherin-3-like [K16494]
- 116087048: protocadherin beta-14 isoform X1 [K16494]
- 116087050: protocadherin beta-6-like [K16494]
- 116087051: protocadherin-3 [K16494]
- 116087053: protocadherin beta-11-like [K16494]
- 116087054: protocadherin beta-16-like isoform X1 [K16494]
- 116087055: protocadherin beta-14-like [K16494]
- 116087056: protocadherin beta-15-like [K16494]
- 116087057: protocadherin beta-18-like [K16494]
- 116087819: protocadherin beta-8-like [K16494]
- 116087820: protocadherin beta-13-like [K16494]
- 116087061: protocadherin gamma-A1-like [K16495]
- 116087764: protocadherin gamma-B1-like [K16496]
- 116087765: protocadherin gamma-B2-like [K16496]
- 116087063: protocadherin gamma-C5 isoform X1 [K16497]
- Pcdh7 (116070931): protocadherin-7 isoform X1 [K16498]
- Pcdh9 (116084935): protocadherin-9 isoform X1 [K16498]
- Pcdh20 (116084995): protocadherin-20 [K16498]
- Pcdh1 (116087074): protocadherin-1 isoform X1 [K16498]
- Pcdh11x (116088362): protocadherin-11 X-linked isoform X1 [K16498]
- Pcdh8 (116084910): protocadherin-8 isoform X1 [K16499, K28835]
- Pcdh17 (116085318): protocadherin-17 isoform X1 [K16499]
- Pcdh12 (116087077): protocadherin-12 [K16499]
- Pcdh19 (116088414): protocadherin-19 isoform X1 [K16499, K28837]
- Pcdh18 (116094439): protocadherin-18 isoform X1 [K16499]
- Pcdh10 (116095146): protocadherin-10 isoform X1 [K16499, K28836]
- Pcdh15 (116074376): protocadherin-15 isoform X1 [K16500]
- Fat1 (116069213): protocadherin Fat 1 isoform X1 [K16506]
- Fat3 (116073897): protocadherin Fat 3 isoform X1 [K16506]
- Fat2 (116077220): protocadherin Fat 2 [K16506, K28839]
- Dchs2 (116093040): protocadherin-23 isoform X1 [K16507]
- Dchs1 (116102739): protocadherin-16 [K16507]
- Fat4 (116095127): protocadherin Fat 4 [K16669]
- Limd1 (116073733): LIM domain-containing protein [K16682]
- Ajuba (116084833): LIM domain-containing protein [K16682]
- Wtip (116102009): LIM domain-containing protein [K16682]
- Nf2 (116069367): merlin isoform X1 [K16684]
- Wwc1 (116079242): protein KIBRA [K16685]
- Sav1 (116079830): scaffold protein salvador [K16686]
- Yap1 (116073817): transcriptional coactivator YAP1 [K16687]
- Wwtr1 (116092898): WW domain-containing transcription regulator protein 1 [K16820]
- Actr2 (116068010): actin-related protein 2 [K17260]
- Rock2 (116080601): rho-associated protein kinase 2 isoform X1 [K17388; EC 2.7.11.39]
- Actr3b (116097579): actin-related protein 3B isoform X1 [K18584]
- Actr3 (116098150): actin-related protein 3 [K18584]
- Shoc2 (116104003): leucine-rich repeat protein SHOC-2 isoform X1 [K19613]
- Ankrd6 (116087991): ankyrin repeat domain-containing protein 6 isoform X1 [K21435]
- Ush1c (116100503): harmonin [K21877]
- Ush1g (116078522): Usher syndrome type-1G protein [K21878]
- Tmc6 (116078051): transmembrane channel-like protein [K21988]
- Tmc8 (116078379): transmembrane channel-like protein [K21988]
- Tmc2 (116092359): transmembrane channel-like protein [K21988]
- Tmc4 (116101518): transmembrane channel-like protein [K21988]
- Tmc3 (116102510): transmembrane channel-like protein [K21988]
- Tmc7 (116102853): transmembrane channel-like protein [K21988]
- Tmc5 (116102854): transmembrane channel-like protein [K21988]
- Tmc1 (116103651): transmembrane channel-like protein [K21988]
- Cdh26 (116092582): cadherin-like protein 26 isoform X1 [K22658]
- Lima1 (116079732): LIM domain and actin-binding protein 1 [K23026]
- Evl (116080333): ena/VASP-like protein isoform X1 [K23487]
- Ctnnd2 (116083524): catenin delta-2 isoform X1 [K23491]
- Cib2 (116073417): calcium and integrin-binding protein 2 [K23837]
- Lhfpl5 (116075235): LHFPL tetraspan subfamily member protein [K23893]
- Lhfpl2 (116083666): LHFPL tetraspan subfamily member protein [K23893]
- Lhfpl6 (116092858): LHFPL tetraspan subfamily member protein [K23893]
- Lhfpl1 (116096740): LHFPL tetraspan subfamily member protein [K23893]
- Lhfpl3 (116097527): LHFPL tetraspan subfamily member protein [K23893]
- Lhfpl4 (116099384): LHFPL tetraspan subfamily member protein [K23893]
- Tmie (116072777): transmembrane inner ear expressed protein [K23907]
- Pkp3 (116103202): plakophilin 3 [K28841]
